Starch and sucrose metabolism in unclassified Bacteroides (metagenomic species pangenome msp_1843)
Subsystem of Gut microbiome atlas model msp_1843, a genome-scale metabolic model of unclassified Bacteroides (metagenomic species pangenome msp_1843). It holds 13 reactions.
The model file names no subsystems; reactions are grouped by the subsystem or pathway that their identifiers have in BiGG, VMH, KEGG or MetaCyc, so a group may be only a fragment of its pathway.

1. beta-D-Glucoside glucohydrolase, EC 3.2.1.21
   H2O + CELB → 2 beta-D-Glucose  (cytosol)

2. 1,4-beta-D-Glucan glucohydrolase, EC 3.2.1.74, 3.2.1.21
   H2O + CELB → 2 D-Glucose  (cytosol)

3. Amylomaltase (maltotriose), EC 2.4.1.25
   Maltose + Amylotriose ⇌ D-Glucose + Maltotetraose  (cytosol)

4. Amylomaltase (maltotetraose), EC 2.4.1.25
   Maltose + Maltotetraose ⇌ D-Glucose + Maltopentaose  (cytosol)

5. Amylomaltase (maltopentaose), EC 2.4.1.25
   Maltose + Maltopentaose ⇌ D-Glucose + Maltohexaose  (cytosol)

6. UDP-D-glucuronate carboxy-lyase, EC 4.1.1.35
   H+ + UDPglucuronate ⇌ CO2 + UDP-xylose  (cytosol)

7. beta-D-Glucose 1-phosphate 1,6-phosphomutase, EC 5.4.2.6
   beta-D-Glucose 1-phosphate ⇌ beta-D-Glucose 6-phosphate  (cytosol)

8. Dextrin 6-alpha-D-glucanohydrolase, EC 3.2.1.33
   H2O + Starch → D-Glucose + Amylose  (cytosol)

9. 1,4-alpha-D-Glucan:orthophosphate alpha-D-glucosyltransferase, EC 2.4.1.1
   Phosphate + H+ + Starch ⇌ Glucose-1-phosphate + Amylose  (cytosol)

10. Cyclomaltodextrin dextrin-hydrolase (decyclizing), EC 3.2.1.54
   H2O + Cyclomaltodextrin → Maltodextrin  (cytosol)

11. D-Glucoside glucohydrolase, EC 3.2.1.21
   H2O + D-Glucoside → D-Glucose + ROH  (cytosol)

12. 1,4-alpha-D-Glucan maltohydrolase, EC 3.2.1.2
   Starch → 4 D-Glucose + Maltose  (cytosol)

13. alpha-D-Glucoside glucohydrolase, EC 3.2.1.20
   H2O + Maltose → 2 D-Glucose  (cytosol)